Glycerophospholipid metabolism in Candidatus Phytoplasma ziziphi

Class: Membrane lipid metabolism. Proteins placed by automatic annotation (unreviewed entries).

Member: glycerol-3-phosphate dehydrogenase [NAD(P)(+)] (EC 1.1.1.94); glycerol-3-phosphate dehydrogenase (NAD(+)) (EC 1.1.1.8). Genes: gpsA (CWO85_00265, A0A660HLP7)
  sn-glycerol 3-phosphate + NAD(+) = dihydroxyacetone phosphate + NADH + H(+) [RHEA:11092]
  sn-glycerol 3-phosphate + NADP(+) = dihydroxyacetone phosphate + NADPH + H(+) [RHEA:11096]
